Pathway: Cobalamin transport and metabolism - Phyllopteryx taeniolatus (common seadragon)
KEGG pathway ptao04980
Organism: Phyllopteryx taeniolatus (common seadragon) (Eukaryotes > Animals > Fishes > other Teleostei)
The steps and any description are KEGG's general ones. This genome's genes are matched to them by orthology.
Class: Organismal Systems > Digestive system

## Interactions and regulation (reference wiring, genes placed by orthology)
- znf143b binds hcfc1a/133465221 [HCFC1].
- znf143b is linked to thap11 (relation type not given).
- hcfc1a/133465221 [HCFC1] induces expression of mmachc.
- mmab activates Cob(II)alamin by binding.
- Cobamide coenzyme activates mmut.
- Cobamide coenzyme binds mmaa.
- mmaa binds mmut.
- tcn2 binds Cyanocobalamin/Methylcobalamin/Cobamide coenzyme.
- tcn2 dissociates from Cyanocobalamin/Methylcobalamin/Cobamide coenzyme.
- Hydroxocobalamin/Cyanocobalamin/Methylcobalamin activates mmachc by binding.
- Cob(II)alamin binds mmadhcb/mmadhca.
- Cob(II)alamin activates mmadhcb/mmadhca by binding.
- mmadhcb/mmadhca changes state to Cob(II)alamin.
- [Methionine synthase]-cob(II)alamin activates mtrr by binding.

## Genes
- mtr (133469062): methionine synthase isoform X1 [K00548; EC 2.1.1.13]
- mtrr (133470071): methionine synthase reductase isoform X1 [K00597; EC 1.16.1.8]
- mmab (133475413): corrinoid adenosyltransferase [K00798; EC 2.5.1.17]
- mmut (133468608): methylmalonyl-CoA mutase, mitochondrial [K01847; EC 5.4.99.2]
- abcd4 (133467949): ATP-binding cassette sub-family D member 4 isoform X1 [K05678; EC 7.6.2.8]
- mmaa (133476909): GTPase [K07588; EC 3.6.5.-]
- prdx2 (133476357): peroxiredoxin-2 [K13279; EC 1.11.1.24]
- prdx1 (133488622): peroxiredoxin-1 [K13279; EC 1.11.1.24]
- lmbrd1 (133485866): lysosomal cobalamin transport escort protein LMBD1 [K14617]
- mmachc (133480773): cyanocobalamin reductase / alkylcobalamin dealkylase isoform X1 [K14618; EC 1.16.1.6, 2.5.1.151]
- tcn2 (133475501): transcobalamin-2 [K14619]
- 133465221: host cell factor 1 [K14966]
- hcfc1a (133483572): host cell factor 1 [K14966]
- znf143b (133478220): zinc finger protein 143 [K20828]
- thap11 (133474428): THAP domain-containing protein 11 [K23211]
- mmadhcb (133486756): cobalamin trafficking protein CblD [K26006]
- mmadhca (133488748): cobalamin trafficking protein CblD [K26006]
